Regulon: Sme2.5_02533.1_g00002.1 targets (part 4 of 5)
Species: Solanum melongena
Database: PlantRegMap
Method: promoter scan with the factor's binding motif, no further support

Genes with the motif in their promoter, continued:
Sme2.5_04394.1_g00005.1, Sme2.5_04394.1_g00006.1, Sme2.5_04398.1_g00001.1, Sme2.5_04398.1_g00002.1, Sme2.5_04404.1_g00011.1, Sme2.5_04405.1_g00006.1, Sme2.5_04410.1_g00001.1, Sme2.5_04410.1_g00005.1, Sme2.5_04411.1_g00002.1, Sme2.5_04411.1_g00004.1, Sme2.5_04411.1_g00005.1, Sme2.5_04412.1_g00002.1, Sme2.5_04413.1_g00009.1, Sme2.5_04416.1_g00001.1, Sme2.5_04418.1_g00004.1, Sme2.5_04424.1_g00006.1, Sme2.5_04426.1_g00005.1, Sme2.5_04427.1_g00005.1, Sme2.5_04433.1_g00001.1, Sme2.5_04433.1_g00003.1, Sme2.5_04436.1_g00002.1, Sme2.5_04441.1_g00001.1, Sme2.5_04444.1_g00003.1, Sme2.5_04447.1_g00001.1, Sme2.5_04448.1_g00004.1,
Sme2.5_04450.1_g00003.1, Sme2.5_04452.1_g00003.1, Sme2.5_04456.1_g00002.1, Sme2.5_04456.1_g00004.1, Sme2.5_04458.1_g00006.1, Sme2.5_04459.1_g00005.1, Sme2.5_04461.1_g00004.1, Sme2.5_04464.1_g00006.1, Sme2.5_04465.1_g00001.1, Sme2.5_04465.1_g00002.1, Sme2.5_04468.1_g00002.1, Sme2.5_04468.1_g00003.1, Sme2.5_04469.1_g00001.1, Sme2.5_04471.1_g00005.1, Sme2.5_04477.1_g00006.1, Sme2.5_04477.1_g00007.1, Sme2.5_04478.1_g00005.1, Sme2.5_04479.1_g00002.1, Sme2.5_04490.1_g00004.1, Sme2.5_04495.1_g00004.1, Sme2.5_04502.1_g00002.1, Sme2.5_04506.1_g00005.1, Sme2.5_04506.1_g00006.1, Sme2.5_04508.1_g00004.1, Sme2.5_04509.1_g00003.1,
Sme2.5_04511.1_g00003.1, Sme2.5_04516.1_g00001.1, Sme2.5_04521.1_g00001.1, Sme2.5_04523.1_g00001.1, Sme2.5_04525.1_g00005.1, Sme2.5_04525.1_g00006.1, Sme2.5_04525.1_g00009.1, Sme2.5_04528.1_g00003.1, Sme2.5_04534.1_g00005.1, Sme2.5_04540.1_g00004.1, Sme2.5_04541.1_g00003.1, Sme2.5_04548.1_g00001.1, Sme2.5_04549.1_g00003.1, Sme2.5_04550.1_g00005.1, Sme2.5_04552.1_g00005.1, Sme2.5_04554.1_g00002.1, Sme2.5_04555.1_g00003.1, Sme2.5_04555.1_g00005.1, Sme2.5_04556.1_g00010.1, Sme2.5_04557.1_g00002.1, Sme2.5_04558.1_g00001.1, Sme2.5_04561.1_g00001.1, Sme2.5_04561.1_g00003.1, Sme2.5_04562.1_g00005.1, Sme2.5_04565.1_g00003.1,
Sme2.5_04567.1_g00001.1, Sme2.5_04572.1_g00006.1, Sme2.5_04575.1_g00002.1, Sme2.5_04576.1_g00006.1, Sme2.5_04578.1_g00005.1, Sme2.5_04581.1_g00002.1, Sme2.5_04581.1_g00005.1, Sme2.5_04581.1_g00006.1, Sme2.5_04581.1_g00013.1, Sme2.5_04582.1_g00005.1, Sme2.5_04598.1_g00001.1, Sme2.5_04599.1_g00001.1, Sme2.5_04599.1_g00002.1, Sme2.5_04603.1_g00003.1, Sme2.5_04608.1_g00006.1, Sme2.5_04609.1_g00001.1, Sme2.5_04611.1_g00005.1, Sme2.5_04619.1_g00003.1, Sme2.5_04620.1_g00006.1, Sme2.5_04623.1_g00004.1, Sme2.5_04628.1_g00002.1, Sme2.5_04634.1_g00002.1, Sme2.5_04636.1_g00002.1, Sme2.5_04637.1_g00004.1, Sme2.5_04638.1_g00004.1,
Sme2.5_04640.1_g00002.1, Sme2.5_04644.1_g00001.1, Sme2.5_04644.1_g00002.1, Sme2.5_04644.1_g00003.1, Sme2.5_04648.1_g00004.1, Sme2.5_04650.1_g00002.1, Sme2.5_04650.1_g00003.1, Sme2.5_04651.1_g00004.1, Sme2.5_04657.1_g00002.1, Sme2.5_04660.1_g00002.1, Sme2.5_04663.1_g00005.1, Sme2.5_04665.1_g00002.1, Sme2.5_04671.1_g00002.1, Sme2.5_04673.1_g00002.1, Sme2.5_04674.1_g00001.1, Sme2.5_04675.1_g00002.1, Sme2.5_04678.1_g00002.1, Sme2.5_04678.1_g00004.1, Sme2.5_04679.1_g00003.1, Sme2.5_04686.1_g00002.1, Sme2.5_04686.1_g00003.1, Sme2.5_04689.1_g00002.1, Sme2.5_04691.1_g00001.1, Sme2.5_04709.1_g00008.1, Sme2.5_04709.1_g00010.1,
Sme2.5_04712.1_g00004.1, Sme2.5_04714.1_g00006.1, Sme2.5_04716.1_g00004.1, Sme2.5_04717.1_g00001.1, Sme2.5_04720.1_g00003.1, Sme2.5_04720.1_g00004.1, Sme2.5_04726.1_g00006.1, Sme2.5_04728.1_g00004.1, Sme2.5_04732.1_g00003.1, Sme2.5_04732.1_g00004.1, Sme2.5_04733.1_g00002.1, Sme2.5_04735.1_g00005.1, Sme2.5_04738.1_g00005.1, Sme2.5_04739.1_g00004.1, Sme2.5_04742.1_g00001.1, Sme2.5_04742.1_g00006.1, Sme2.5_04744.1_g00001.1, Sme2.5_04747.1_g00002.1, Sme2.5_04749.1_g00006.1, Sme2.5_04750.1_g00002.1, Sme2.5_04750.1_g00003.1, Sme2.5_04750.1_g00004.1, Sme2.5_04752.1_g00001.1, Sme2.5_04752.1_g00003.1, Sme2.5_04754.1_g00002.1,
Sme2.5_04756.1_g00004.1, Sme2.5_04757.1_g00003.1, Sme2.5_04764.1_g00003.1, Sme2.5_04766.1_g00002.1, Sme2.5_04766.1_g00003.1, Sme2.5_04767.1_g00005.1, Sme2.5_04771.1_g00009.1, Sme2.5_04772.1_g00001.1, Sme2.5_04773.1_g00006.1, Sme2.5_04773.1_g00007.1, Sme2.5_04776.1_g00001.1, Sme2.5_04780.1_g00005.1, Sme2.5_04781.1_g00009.1, Sme2.5_04783.1_g00001.1, Sme2.5_04783.1_g00003.1, Sme2.5_04789.1_g00001.1, Sme2.5_04792.1_g00003.1, Sme2.5_04793.1_g00002.1, Sme2.5_04793.1_g00006.1, Sme2.5_04793.1_g00007.1, Sme2.5_04794.1_g00008.1, Sme2.5_04794.1_g00010.1, Sme2.5_04801.1_g00005.1, Sme2.5_04806.1_g00001.1, Sme2.5_04808.1_g00003.1,
Sme2.5_04812.1_g00002.1, Sme2.5_04813.1_g00002.1, Sme2.5_04813.1_g00004.1, Sme2.5_04814.1_g00004.1, Sme2.5_04816.1_g00002.1, Sme2.5_04816.1_g00007.1, Sme2.5_04816.1_g00009.1, Sme2.5_04818.1_g00004.1, Sme2.5_04824.1_g00004.1, Sme2.5_04834.1_g00001.1, Sme2.5_04839.1_g00003.1, Sme2.5_04843.1_g00001.1, Sme2.5_04844.1_g00001.1, Sme2.5_04846.1_g00003.1, Sme2.5_04852.1_g00002.1, Sme2.5_04853.1_g00006.1, Sme2.5_04861.1_g00003.1, Sme2.5_04861.1_g00004.1, Sme2.5_04865.1_g00005.1, Sme2.5_04871.1_g00005.1, Sme2.5_04877.1_g00005.1, Sme2.5_04883.1_g00001.1, Sme2.5_04888.1_g00001.1, Sme2.5_04890.1_g00003.1, Sme2.5_04891.1_g00002.1,
Sme2.5_04897.1_g00001.1, Sme2.5_04897.1_g00005.1, Sme2.5_04898.1_g00001.1, Sme2.5_04900.1_g00002.1, Sme2.5_04900.1_g00003.1, Sme2.5_04901.1_g00004.1, Sme2.5_04902.1_g00003.1, Sme2.5_04905.1_g00006.1, Sme2.5_04906.1_g00008.1, Sme2.5_04919.1_g00007.1, Sme2.5_04926.1_g00001.1, Sme2.5_04927.1_g00003.1, Sme2.5_04931.1_g00003.1, Sme2.5_04936.1_g00002.1, Sme2.5_04937.1_g00003.1, Sme2.5_04939.1_g00002.1, Sme2.5_04939.1_g00003.1, Sme2.5_04946.1_g00002.1, Sme2.5_04948.1_g00003.1, Sme2.5_04948.1_g00004.1, Sme2.5_04958.1_g00004.1, Sme2.5_04959.1_g00004.1, Sme2.5_04962.1_g00003.1, Sme2.5_04963.1_g00001.1, Sme2.5_04963.1_g00002.1,
Sme2.5_04964.1_g00006.1, Sme2.5_04974.1_g00005.1, Sme2.5_04981.1_g00003.1, Sme2.5_04982.1_g00005.1, Sme2.5_04983.1_g00006.1, Sme2.5_04996.1_g00003.1, Sme2.5_04997.1_g00007.1, Sme2.5_04999.1_g00002.1, Sme2.5_05002.1_g00002.1, Sme2.5_05003.1_g00003.1, Sme2.5_05012.1_g00001.1, Sme2.5_05016.1_g00002.1, Sme2.5_05019.1_g00004.1, Sme2.5_05021.1_g00001.1, Sme2.5_05027.1_g00002.1, Sme2.5_05028.1_g00005.1, Sme2.5_05028.1_g00007.1, Sme2.5_05030.1_g00002.1, Sme2.5_05030.1_g00006.1, Sme2.5_05030.1_g00009.1, Sme2.5_05036.1_g00004.1, Sme2.5_05038.1_g00001.1, Sme2.5_05038.1_g00002.1, Sme2.5_05040.1_g00001.1, Sme2.5_05043.1_g00002.1,
Sme2.5_05051.1_g00001.1, Sme2.5_05052.1_g00004.1, Sme2.5_05054.1_g00001.1, Sme2.5_05063.1_g00001.1, Sme2.5_05066.1_g00003.1, Sme2.5_05066.1_g00006.1, Sme2.5_05067.1_g00002.1, Sme2.5_05067.1_g00005.1, Sme2.5_05073.1_g00002.1, Sme2.5_05075.1_g00001.1, Sme2.5_05075.1_g00004.1, Sme2.5_05080.1_g00001.1, Sme2.5_05080.1_g00002.1, Sme2.5_05082.1_g00001.1, Sme2.5_05084.1_g00002.1, Sme2.5_05086.1_g00002.1, Sme2.5_05086.1_g00004.1, Sme2.5_05092.1_g00005.1, Sme2.5_05092.1_g00008.1, Sme2.5_05092.1_g00009.1, Sme2.5_05093.1_g00003.1, Sme2.5_05096.1_g00002.1, Sme2.5_05102.1_g00004.1, Sme2.5_05103.1_g00003.1, Sme2.5_05104.1_g00004.1,
Sme2.5_05116.1_g00001.1, Sme2.5_05121.1_g00001.1, Sme2.5_05122.1_g00001.1, Sme2.5_05126.1_g00006.1, Sme2.5_05131.1_g00003.1, Sme2.5_05131.1_g00004.1, Sme2.5_05135.1_g00004.1, Sme2.5_05136.1_g00001.1, Sme2.5_05136.1_g00005.1, Sme2.5_05136.1_g00008.1, Sme2.5_05137.1_g00003.1, Sme2.5_05137.1_g00005.1, Sme2.5_05139.1_g00003.1, Sme2.5_05139.1_g00004.1, Sme2.5_05142.1_g00002.1, Sme2.5_05145.1_g00005.1, Sme2.5_05161.1_g00002.1, Sme2.5_05168.1_g00005.1, Sme2.5_05172.1_g00010.1, Sme2.5_05177.1_g00002.1, Sme2.5_05178.1_g00003.1, Sme2.5_05180.1_g00002.1, Sme2.5_05180.1_g00003.1, Sme2.5_05184.1_g00003.1, Sme2.5_05191.1_g00004.1,
Sme2.5_05192.1_g00003.1, Sme2.5_05197.1_g00004.1, Sme2.5_05198.1_g00003.1, Sme2.5_05200.1_g00002.1, Sme2.5_05201.1_g00003.1, Sme2.5_05201.1_g00004.1, Sme2.5_05207.1_g00006.1, Sme2.5_05214.1_g00001.1, Sme2.5_05216.1_g00003.1, Sme2.5_05217.1_g00003.1, Sme2.5_05218.1_g00007.1, Sme2.5_05221.1_g00004.1, Sme2.5_05222.1_g00003.1, Sme2.5_05222.1_g00004.1, Sme2.5_05225.1_g00005.1, Sme2.5_05227.1_g00002.1, Sme2.5_05230.1_g00005.1, Sme2.5_05232.1_g00003.1, Sme2.5_05233.1_g00001.1, Sme2.5_05234.1_g00004.1, Sme2.5_05238.1_g00001.1, Sme2.5_05238.1_g00004.1, Sme2.5_05244.1_g00004.1, Sme2.5_05245.1_g00005.1, Sme2.5_05246.1_g00004.1,
Sme2.5_05247.1_g00006.1, Sme2.5_05247.1_g00010.1, Sme2.5_05250.1_g00003.1, Sme2.5_05259.1_g00008.1, Sme2.5_05261.1_g00003.1, Sme2.5_05264.1_g00001.1, Sme2.5_05264.1_g00004.1, Sme2.5_05265.1_g00006.1, Sme2.5_05267.1_g00003.1, Sme2.5_05267.1_g00005.1, Sme2.5_05268.1_g00002.1, Sme2.5_05271.1_g00002.1, Sme2.5_05274.1_g00002.1, Sme2.5_05275.1_g00001.1, Sme2.5_05276.1_g00003.1, Sme2.5_05278.1_g00003.1, Sme2.5_05281.1_g00003.1, Sme2.5_05283.1_g00001.1, Sme2.5_05285.1_g00002.1, Sme2.5_05285.1_g00005.1, Sme2.5_05287.1_g00002.1, Sme2.5_05287.1_g00005.1, Sme2.5_05290.1_g00004.1, Sme2.5_05293.1_g00002.1, Sme2.5_05294.1_g00003.1,
Sme2.5_05296.1_g00002.1, Sme2.5_05298.1_g00001.1, Sme2.5_05302.1_g00007.1, Sme2.5_05303.1_g00001.1, Sme2.5_05303.1_g00004.1, Sme2.5_05305.1_g00003.1, Sme2.5_05305.1_g00004.1, Sme2.5_05308.1_g00004.1, Sme2.5_05309.1_g00001.1, Sme2.5_05312.1_g00003.1, Sme2.5_05312.1_g00004.1, Sme2.5_05313.1_g00003.1, Sme2.5_05315.1_g00005.1, Sme2.5_05317.1_g00001.1, Sme2.5_05328.1_g00002.1, Sme2.5_05329.1_g00001.1, Sme2.5_05333.1_g00005.1, Sme2.5_05334.1_g00002.1, Sme2.5_05334.1_g00007.1, Sme2.5_05337.1_g00005.1, Sme2.5_05341.1_g00004.1, Sme2.5_05343.1_g00003.1, Sme2.5_05347.1_g00005.1, Sme2.5_05350.1_g00003.1, Sme2.5_05355.1_g00002.1,
Sme2.5_05356.1_g00008.1, Sme2.5_05356.1_g00011.1, Sme2.5_05357.1_g00005.1, Sme2.5_05360.1_g00002.1, Sme2.5_05369.1_g00002.1, Sme2.5_05369.1_g00004.1, Sme2.5_05376.1_g00008.1, Sme2.5_05376.1_g00009.1, Sme2.5_05379.1_g00003.1, Sme2.5_05379.1_g00005.1, Sme2.5_05379.1_g00006.1, Sme2.5_05385.1_g00008.1, Sme2.5_05387.1_g00006.1, Sme2.5_05387.1_g00007.1, Sme2.5_05394.1_g00004.1, Sme2.5_05404.1_g00004.1, Sme2.5_05406.1_g00001.1, Sme2.5_05406.1_g00005.1, Sme2.5_05410.1_g00007.1, Sme2.5_05415.1_g00005.1, Sme2.5_05417.1_g00007.1, Sme2.5_05420.1_g00006.1, Sme2.5_05421.1_g00001.1, Sme2.5_05421.1_g00004.1, Sme2.5_05422.1_g00004.1,
Sme2.5_05423.1_g00001.1, Sme2.5_05424.1_g00004.1, Sme2.5_05426.1_g00001.1, Sme2.5_05428.1_g00002.1, Sme2.5_05428.1_g00004.1, Sme2.5_05428.1_g00009.1, Sme2.5_05432.1_g00002.1, Sme2.5_05435.1_g00006.1, Sme2.5_05435.1_g00007.1, Sme2.5_05435.1_g00008.1, Sme2.5_05436.1_g00002.1, Sme2.5_05437.1_g00005.1, Sme2.5_05438.1_g00002.1, Sme2.5_05439.1_g00001.1, Sme2.5_05444.1_g00005.1, Sme2.5_05446.1_g00006.1, Sme2.5_05449.1_g00006.1, Sme2.5_05452.1_g00013.1, Sme2.5_05454.1_g00002.1, Sme2.5_05456.1_g00005.1, Sme2.5_05459.1_g00005.1, Sme2.5_05466.1_g00002.1, Sme2.5_05474.1_g00002.1, Sme2.5_05476.1_g00003.1, Sme2.5_05483.1_g00004.1,
Sme2.5_05493.1_g00002.1, Sme2.5_05494.1_g00005.1, Sme2.5_05502.1_g00006.1, Sme2.5_05509.1_g00002.1, Sme2.5_05514.1_g00003.1, Sme2.5_05523.1_g00001.1, Sme2.5_05526.1_g00003.1, Sme2.5_05529.1_g00004.1, Sme2.5_05531.1_g00002.1, Sme2.5_05533.1_g00003.1, Sme2.5_05536.1_g00003.1, Sme2.5_05537.1_g00003.1, Sme2.5_05540.1_g00001.1, Sme2.5_05540.1_g00003.1, Sme2.5_05543.1_g00002.1, Sme2.5_05545.1_g00002.1, Sme2.5_05547.1_g00003.1, Sme2.5_05553.1_g00005.1, Sme2.5_05553.1_g00009.1, Sme2.5_05568.1_g00001.1, Sme2.5_05570.1_g00003.1, Sme2.5_05571.1_g00002.1, Sme2.5_05582.1_g00003.1, Sme2.5_05584.1_g00001.1, Sme2.5_05585.1_g00002.1,
Sme2.5_05590.1_g00001.1, Sme2.5_05591.1_g00003.1, Sme2.5_05596.1_g00002.1, Sme2.5_05600.1_g00007.1, Sme2.5_05600.1_g00009.1, Sme2.5_05600.1_g00010.1, Sme2.5_05602.1_g00006.1, Sme2.5_05603.1_g00002.1, Sme2.5_05603.1_g00004.1, Sme2.5_05606.1_g00004.1, Sme2.5_05607.1_g00004.1, Sme2.5_05611.1_g00007.1, Sme2.5_05618.1_g00001.1, Sme2.5_05624.1_g00003.1, Sme2.5_05624.1_g00004.1, Sme2.5_05632.1_g00001.1, Sme2.5_05637.1_g00004.1, Sme2.5_05643.1_g00003.1, Sme2.5_05643.1_g00004.1, Sme2.5_05650.1_g00002.1, Sme2.5_05652.1_g00004.1, Sme2.5_05662.1_g00002.1, Sme2.5_05668.1_g00002.1, Sme2.5_05669.1_g00004.1, Sme2.5_05671.1_g00002.1,
Sme2.5_05678.1_g00003.1, Sme2.5_05679.1_g00001.1, Sme2.5_05691.1_g00004.1, Sme2.5_05692.1_g00002.1, Sme2.5_05697.1_g00003.1, Sme2.5_05701.1_g00001.1, Sme2.5_05702.1_g00005.1, Sme2.5_05704.1_g00003.1, Sme2.5_05704.1_g00006.1, Sme2.5_05706.1_g00003.1, Sme2.5_05712.1_g00001.1, Sme2.5_05712.1_g00002.1, Sme2.5_05713.1_g00001.1, Sme2.5_05719.1_g00006.1, Sme2.5_05722.1_g00006.1, Sme2.5_05723.1_g00001.1, Sme2.5_05723.1_g00003.1, Sme2.5_05729.1_g00002.1, Sme2.5_05733.1_g00004.1, Sme2.5_05735.1_g00003.1, Sme2.5_05737.1_g00002.1, Sme2.5_05747.1_g00002.1, Sme2.5_05749.1_g00004.1, Sme2.5_05756.1_g00006.1, Sme2.5_05758.1_g00002.1,
Sme2.5_05759.1_g00001.1, Sme2.5_05768.1_g00001.1, Sme2.5_05769.1_g00003.1, Sme2.5_05770.1_g00001.1, Sme2.5_05774.1_g00003.1, Sme2.5_05775.1_g00002.1, Sme2.5_05778.1_g00001.1, Sme2.5_05784.1_g00003.1, Sme2.5_05786.1_g00003.1, Sme2.5_05786.1_g00004.1, Sme2.5_05787.1_g00003.1, Sme2.5_05788.1_g00005.1, Sme2.5_05788.1_g00008.1, Sme2.5_05790.1_g00004.1, Sme2.5_05793.1_g00004.1, Sme2.5_05794.1_g00008.1, Sme2.5_05796.1_g00005.1, Sme2.5_05796.1_g00008.1, Sme2.5_05797.1_g00003.1, Sme2.5_05799.1_g00004.1, Sme2.5_05806.1_g00002.1, Sme2.5_05807.1_g00002.1, Sme2.5_05811.1_g00004.1, Sme2.5_05812.1_g00006.1, Sme2.5_05815.1_g00003.1,
Sme2.5_05825.1_g00007.1, Sme2.5_05827.1_g00005.1, Sme2.5_05829.1_g00002.1, Sme2.5_05833.1_g00001.1, Sme2.5_05833.1_g00003.1, Sme2.5_05833.1_g00004.1, Sme2.5_05836.1_g00003.1, Sme2.5_05839.1_g00003.1, Sme2.5_05846.1_g00002.1, Sme2.5_05849.1_g00001.1, Sme2.5_05855.1_g00002.1, Sme2.5_05857.1_g00002.1, Sme2.5_05858.1_g00001.1, Sme2.5_05859.1_g00002.1, Sme2.5_05864.1_g00006.1, Sme2.5_05867.1_g00001.1, Sme2.5_05872.1_g00003.1, Sme2.5_05875.1_g00002.1, Sme2.5_05876.1_g00001.1, Sme2.5_05877.1_g00004.1, Sme2.5_05882.1_g00002.1, Sme2.5_05882.1_g00004.1, Sme2.5_05885.1_g00001.1, Sme2.5_05887.1_g00005.1, Sme2.5_05888.1_g00001.1,
Sme2.5_05903.1_g00003.1, Sme2.5_05905.1_g00005.1, Sme2.5_05906.1_g00002.1, Sme2.5_05907.1_g00001.1, Sme2.5_05907.1_g00005.1, Sme2.5_05910.1_g00003.1, Sme2.5_05911.1_g00004.1, Sme2.5_05914.1_g00003.1, Sme2.5_05915.1_g00003.1, Sme2.5_05915.1_g00004.1, Sme2.5_05917.1_g00003.1, Sme2.5_05922.1_g00005.1, Sme2.5_05925.1_g00006.1, Sme2.5_05929.1_g00001.1, Sme2.5_05933.1_g00001.1, Sme2.5_05941.1_g00002.1, Sme2.5_05948.1_g00006.1, Sme2.5_05967.1_g00006.1, Sme2.5_05970.1_g00002.1, Sme2.5_05982.1_g00002.1, Sme2.5_05982.1_g00003.1, Sme2.5_05986.1_g00001.1, Sme2.5_05987.1_g00003.1, Sme2.5_05989.1_g00002.1, Sme2.5_05995.1_g00002.1,
Sme2.5_06000.1_g00004.1, Sme2.5_06002.1_g00005.1, Sme2.5_06004.1_g00004.1, Sme2.5_06009.1_g00002.1, Sme2.5_06010.1_g00001.1, Sme2.5_06013.1_g00002.1, Sme2.5_06020.1_g00003.1, Sme2.5_06021.1_g00002.1, Sme2.5_06021.1_g00005.1, Sme2.5_06023.1_g00003.1, Sme2.5_06033.1_g00002.1, Sme2.5_06038.1_g00004.1, Sme2.5_06045.1_g00002.1, Sme2.5_06046.1_g00002.1, Sme2.5_06048.1_g00004.1, Sme2.5_06051.1_g00003.1, Sme2.5_06056.1_g00003.1, Sme2.5_06058.1_g00001.1, Sme2.5_06064.1_g00002.1, Sme2.5_06064.1_g00007.1, Sme2.5_06066.1_g00001.1, Sme2.5_06073.1_g00003.1, Sme2.5_06078.1_g00005.1, Sme2.5_06083.1_g00003.1, Sme2.5_06084.1_g00004.1,
Sme2.5_06085.1_g00002.1, Sme2.5_06090.1_g00002.1, Sme2.5_06101.1_g00002.1, Sme2.5_06106.1_g00003.1, Sme2.5_06106.1_g00004.1, Sme2.5_06112.1_g00001.1, Sme2.5_06117.1_g00008.1, Sme2.5_06122.1_g00002.1, Sme2.5_06132.1_g00001.1, Sme2.5_06133.1_g00002.1, Sme2.5_06139.1_g00003.1, Sme2.5_06146.1_g00002.1, Sme2.5_06147.1_g00003.1, Sme2.5_06147.1_g00004.1, Sme2.5_06152.1_g00003.1, Sme2.5_06152.1_g00004.1, Sme2.5_06157.1_g00001.1, Sme2.5_06157.1_g00002.1, Sme2.5_06161.1_g00001.1, Sme2.5_06171.1_g00002.1, Sme2.5_06177.1_g00002.1, Sme2.5_06179.1_g00001.1, Sme2.5_06185.1_g00003.1, Sme2.5_06187.1_g00002.1, Sme2.5_06194.1_g00003.1,
Sme2.5_06195.1_g00006.1, Sme2.5_06205.1_g00001.1, Sme2.5_06205.1_g00003.1, Sme2.5_06212.1_g00002.1, Sme2.5_06213.1_g00004.1, Sme2.5_06218.1_g00001.1, Sme2.5_06218.1_g00003.1, Sme2.5_06223.1_g00005.1, Sme2.5_06226.1_g00004.1, Sme2.5_06227.1_g00004.1, Sme2.5_06234.1_g00001.1, Sme2.5_06238.1_g00002.1, Sme2.5_06238.1_g00003.1, Sme2.5_06252.1_g00001.1, Sme2.5_06254.1_g00005.1, Sme2.5_06256.1_g00004.1, Sme2.5_06256.1_g00005.1, Sme2.5_06262.1_g00001.1, Sme2.5_06262.1_g00002.1, Sme2.5_06265.1_g00001.1, Sme2.5_06284.1_g00003.1, Sme2.5_06284.1_g00004.1, Sme2.5_06286.1_g00002.1, Sme2.5_06292.1_g00001.1, Sme2.5_06305.1_g00001.1,
Sme2.5_06306.1_g00002.1, Sme2.5_06314.1_g00004.1, Sme2.5_06315.1_g00003.1, Sme2.5_06320.1_g00002.1, Sme2.5_06324.1_g00001.1, Sme2.5_06332.1_g00005.1, Sme2.5_06334.1_g00006.1, Sme2.5_06335.1_g00002.1, Sme2.5_06338.1_g00002.1, Sme2.5_06340.1_g00001.1, Sme2.5_06342.1_g00002.1, Sme2.5_06345.1_g00006.1, Sme2.5_06347.1_g00002.1, Sme2.5_06354.1_g00001.1, Sme2.5_06355.1_g00003.1, Sme2.5_06363.1_g00003.1, Sme2.5_06368.1_g00001.1, Sme2.5_06368.1_g00003.1, Sme2.5_06378.1_g00001.1, Sme2.5_06383.1_g00006.1, Sme2.5_06385.1_g00005.1, Sme2.5_06391.1_g00002.1, Sme2.5_06401.1_g00003.1, Sme2.5_06405.1_g00002.1, Sme2.5_06406.1_g00005.1,
Sme2.5_06407.1_g00004.1, Sme2.5_06420.1_g00004.1, Sme2.5_06421.1_g00002.1, Sme2.5_06422.1_g00001.1, Sme2.5_06424.1_g00002.1, Sme2.5_06426.1_g00001.1, Sme2.5_06427.1_g00001.1, Sme2.5_06429.1_g00001.1, Sme2.5_06434.1_g00005.1, Sme2.5_06444.1_g00005.1, Sme2.5_06444.1_g00006.1, Sme2.5_06452.1_g00002.1, Sme2.5_06468.1_g00001.1, Sme2.5_06468.1_g00002.1, Sme2.5_06471.1_g00001.1, Sme2.5_06474.1_g00002.1, Sme2.5_06475.1_g00002.1, Sme2.5_06479.1_g00001.1, Sme2.5_06484.1_g00001.1, Sme2.5_06484.1_g00008.1, Sme2.5_06484.1_g00010.1, Sme2.5_06484.1_g00011.1, Sme2.5_06485.1_g00005.1, Sme2.5_06489.1_g00001.1, Sme2.5_06492.1_g00004.1,
Sme2.5_06493.1_g00003.1, Sme2.5_06495.1_g00001.1, Sme2.5_06495.1_g00005.1, Sme2.5_06498.1_g00005.1, Sme2.5_06504.1_g00005.1, Sme2.5_06506.1_g00004.1, Sme2.5_06508.1_g00004.1, Sme2.5_06514.1_g00005.1, Sme2.5_06516.1_g00002.1, Sme2.5_06518.1_g00004.1, Sme2.5_06520.1_g00003.1, Sme2.5_06520.1_g00004.1, Sme2.5_06521.1_g00003.1, Sme2.5_06522.1_g00002.1, Sme2.5_06525.1_g00003.1, Sme2.5_06530.1_g00003.1, Sme2.5_06536.1_g00003.1, Sme2.5_06538.1_g00002.1, Sme2.5_06540.1_g00006.1, Sme2.5_06541.1_g00001.1, Sme2.5_06551.1_g00001.1, Sme2.5_06551.1_g00002.1, Sme2.5_06551.1_g00003.1, Sme2.5_06553.1_g00002.1, Sme2.5_06554.1_g00001.1,
Sme2.5_06554.1_g00002.1, Sme2.5_06554.1_g00005.1, Sme2.5_06564.1_g00004.1, Sme2.5_06587.1_g00003.1, Sme2.5_06598.1_g00001.1, Sme2.5_06598.1_g00003.1, Sme2.5_06598.1_g00005.1, Sme2.5_06602.1_g00004.1, Sme2.5_06608.1_g00002.1, Sme2.5_06608.1_g00003.1, Sme2.5_06608.1_g00004.1, Sme2.5_06610.1_g00004.1, Sme2.5_06613.1_g00003.1, Sme2.5_06619.1_g00010.1, Sme2.5_06629.1_g00004.1, Sme2.5_06630.1_g00006.1, Sme2.5_06633.1_g00003.1, Sme2.5_06639.1_g00001.1, Sme2.5_06639.1_g00002.1, Sme2.5_06643.1_g00003.1, Sme2.5_06655.1_g00007.1, Sme2.5_06667.1_g00004.1, Sme2.5_06673.1_g00003.1, Sme2.5_06679.1_g00002.1, Sme2.5_06680.1_g00002.1,
Sme2.5_06684.1_g00002.1, Sme2.5_06686.1_g00005.1, Sme2.5_06691.1_g00002.1, Sme2.5_06693.1_g00002.1, Sme2.5_06694.1_g00001.1, Sme2.5_06694.1_g00007.1, Sme2.5_06696.1_g00002.1, Sme2.5_06703.1_g00001.1, Sme2.5_06706.1_g00004.1, Sme2.5_06707.1_g00003.1, Sme2.5_06710.1_g00002.1, Sme2.5_06711.1_g00001.1, Sme2.5_06711.1_g00002.1, Sme2.5_06714.1_g00001.1, Sme2.5_06719.1_g00002.1, Sme2.5_06722.1_g00005.1, Sme2.5_06728.1_g00008.1, Sme2.5_06733.1_g00001.1, Sme2.5_06735.1_g00002.1, Sme2.5_06739.1_g00002.1, Sme2.5_06740.1_g00003.1, Sme2.5_06775.1_g00002.1, Sme2.5_06775.1_g00005.1, Sme2.5_06783.1_g00002.1, Sme2.5_06785.1_g00004.1,
Sme2.5_06789.1_g00001.1, Sme2.5_06790.1_g00001.1, Sme2.5_06798.1_g00008.1, Sme2.5_06799.1_g00004.1, Sme2.5_06804.1_g00001.1, Sme2.5_06810.1_g00008.1, Sme2.5_06812.1_g00004.1, Sme2.5_06815.1_g00001.1, Sme2.5_06827.1_g00001.1, Sme2.5_06831.1_g00002.1, Sme2.5_06844.1_g00002.1, Sme2.5_06856.1_g00001.1, Sme2.5_06860.1_g00004.1, Sme2.5_06867.1_g00002.1, Sme2.5_06868.1_g00002.1, Sme2.5_06868.1_g00003.1, Sme2.5_06874.1_g00001.1, Sme2.5_06891.1_g00002.1, Sme2.5_06894.1_g00003.1, Sme2.5_06897.1_g00003.1, Sme2.5_06898.1_g00007.1, Sme2.5_06900.1_g00002.1, Sme2.5_06902.1_g00005.1, Sme2.5_06905.1_g00002.1, Sme2.5_06908.1_g00002.1,
Sme2.5_06908.1_g00004.1, Sme2.5_06909.1_g00002.1, Sme2.5_06915.1_g00002.1, Sme2.5_06920.1_g00005.1, Sme2.5_06925.1_g00001.1, Sme2.5_06925.1_g00002.1, Sme2.5_06926.1_g00004.1, Sme2.5_06927.1_g00004.1, Sme2.5_06927.1_g00005.1, Sme2.5_06935.1_g00002.1, Sme2.5_06937.1_g00001.1, Sme2.5_06954.1_g00001.1, Sme2.5_06958.1_g00002.1, Sme2.5_06967.1_g00001.1, Sme2.5_06967.1_g00002.1, Sme2.5_06968.1_g00001.1, Sme2.5_06977.1_g00001.1, Sme2.5_06988.1_g00002.1, Sme2.5_06988.1_g00003.1, Sme2.5_06996.1_g00003.1, Sme2.5_06998.1_g00003.1, Sme2.5_06999.1_g00002.1, Sme2.5_07001.1_g00002.1, Sme2.5_07001.1_g00006.1, Sme2.5_07002.1_g00002.1,
Sme2.5_07004.1_g00002.1, Sme2.5_07007.1_g00003.1, Sme2.5_07011.1_g00002.1, Sme2.5_07016.1_g00002.1, Sme2.5_07018.1_g00006.1, Sme2.5_07028.1_g00001.1, Sme2.5_07028.1_g00002.1, Sme2.5_07033.1_g00001.1, Sme2.5_07035.1_g00007.1, Sme2.5_07035.1_g00008.1, Sme2.5_07041.1_g00003.1, Sme2.5_07050.1_g00001.1, Sme2.5_07055.1_g00005.1, Sme2.5_07055.1_g00008.1, Sme2.5_07055.1_g00009.1, Sme2.5_07055.1_g00010.1, Sme2.5_07055.1_g00012.1, Sme2.5_07058.1_g00001.1, Sme2.5_07060.1_g00001.1, Sme2.5_07064.1_g00002.1, Sme2.5_07069.1_g00002.1, Sme2.5_07076.1_g00002.1, Sme2.5_07081.1_g00005.1, Sme2.5_07082.1_g00001.1, Sme2.5_07084.1_g00005.1,
Sme2.5_07089.1_g00002.1, Sme2.5_07093.1_g00002.1, Sme2.5_07109.1_g00001.1, Sme2.5_07111.1_g00002.1, Sme2.5_07113.1_g00003.1, Sme2.5_07116.1_g00003.1, Sme2.5_07124.1_g00003.1, Sme2.5_07127.1_g00003.1, Sme2.5_07127.1_g00004.1, Sme2.5_07137.1_g00003.1, Sme2.5_07142.1_g00002.1, Sme2.5_07146.1_g00001.1, Sme2.5_07149.1_g00001.1, Sme2.5_07155.1_g00002.1, Sme2.5_07161.1_g00001.1, Sme2.5_07166.1_g00001.1, Sme2.5_07177.1_g00003.1, Sme2.5_07178.1_g00002.1, Sme2.5_07189.1_g00001.1, Sme2.5_07193.1_g00001.1, Sme2.5_07193.1_g00003.1, Sme2.5_07210.1_g00004.1, Sme2.5_07212.1_g00002.1, Sme2.5_07216.1_g00004.1, Sme2.5_07227.1_g00001.1,
Sme2.5_07234.1_g00003.1, Sme2.5_07235.1_g00004.1, Sme2.5_07236.1_g00001.1, Sme2.5_07243.1_g00002.1, Sme2.5_07243.1_g00005.1, Sme2.5_07244.1_g00001.1, Sme2.5_07247.1_g00002.1, Sme2.5_07249.1_g00001.1, Sme2.5_07257.1_g00006.1, Sme2.5_07258.1_g00003.1, Sme2.5_07267.1_g00002.1, Sme2.5_07270.1_g00003.1, Sme2.5_07281.1_g00002.1, Sme2.5_07288.1_g00002.1, Sme2.5_07291.1_g00001.1, Sme2.5_07294.1_g00003.1, Sme2.5_07299.1_g00004.1, Sme2.5_07309.1_g00003.1, Sme2.5_07309.1_g00005.1, Sme2.5_07318.1_g00001.1, Sme2.5_07320.1_g00002.1, Sme2.5_07325.1_g00002.1, Sme2.5_07326.1_g00002.1, Sme2.5_07326.1_g00003.1, Sme2.5_07329.1_g00001.1,
Sme2.5_07330.1_g00004.1, Sme2.5_07338.1_g00001.1, Sme2.5_07344.1_g00001.1, Sme2.5_07345.1_g00005.1, Sme2.5_07358.1_g00001.1, Sme2.5_07363.1_g00001.1, Sme2.5_07364.1_g00001.1, Sme2.5_07368.1_g00001.1, Sme2.5_07371.1_g00002.1, Sme2.5_07375.1_g00004.1, Sme2.5_07379.1_g00002.1, Sme2.5_07380.1_g00001.1, Sme2.5_07381.1_g00001.1, Sme2.5_07383.1_g00001.1, Sme2.5_07383.1_g00002.1, Sme2.5_07390.1_g00002.1, Sme2.5_07392.1_g00003.1, Sme2.5_07408.1_g00002.1, Sme2.5_07408.1_g00003.1, Sme2.5_07411.1_g00001.1, Sme2.5_07411.1_g00002.1, Sme2.5_07411.1_g00003.1, Sme2.5_07417.1_g00005.1, Sme2.5_07421.1_g00001.1, Sme2.5_07421.1_g00002.1,
Sme2.5_07422.1_g00001.1, Sme2.5_07422.1_g00002.1, Sme2.5_07423.1_g00005.1, Sme2.5_07425.1_g00002.1, Sme2.5_07428.1_g00004.1, Sme2.5_07431.1_g00003.1, Sme2.5_07433.1_g00002.1, Sme2.5_07436.1_g00001.1, Sme2.5_07436.1_g00002.1, Sme2.5_07436.1_g00007.1, Sme2.5_07446.1_g00003.1, Sme2.5_07449.1_g00001.1, Sme2.5_07450.1_g00003.1, Sme2.5_07452.1_g00005.1, Sme2.5_07459.1_g00001.1, Sme2.5_07459.1_g00002.1, Sme2.5_07464.1_g00003.1, Sme2.5_07467.1_g00003.1, Sme2.5_07467.1_g00004.1, Sme2.5_07472.1_g00002.1, Sme2.5_07474.1_g00001.1, Sme2.5_07475.1_g00001.1, Sme2.5_07485.1_g00002.1, Sme2.5_07485.1_g00003.1, Sme2.5_07488.1_g00003.1,
Sme2.5_07494.1_g00003.1, Sme2.5_07511.1_g00005.1, Sme2.5_07513.1_g00003.1, Sme2.5_07520.1_g00001.1, Sme2.5_07543.1_g00001.1, Sme2.5_07544.1_g00001.1, Sme2.5_07558.1_g00004.1, Sme2.5_07568.1_g00001.1, Sme2.5_07575.1_g00001.1, Sme2.5_07585.1_g00004.1, Sme2.5_07589.1_g00002.1, Sme2.5_07594.1_g00002.1, Sme2.5_07594.1_g00004.1, Sme2.5_07596.1_g00001.1, Sme2.5_07596.1_g00003.1, Sme2.5_07599.1_g00003.1, Sme2.5_07604.1_g00003.1, Sme2.5_07604.1_g00004.1, Sme2.5_07607.1_g00004.1, Sme2.5_07616.1_g00003.1, Sme2.5_07619.1_g00001.1, Sme2.5_07621.1_g00003.1, Sme2.5_07621.1_g00005.1, Sme2.5_07630.1_g00004.1, Sme2.5_07639.1_g00001.1,
Sme2.5_07639.1_g00002.1, Sme2.5_07644.1_g00004.1, Sme2.5_07645.1_g00003.1, Sme2.5_07647.1_g00001.1, Sme2.5_07649.1_g00004.1, Sme2.5_07653.1_g00002.1, Sme2.5_07665.1_g00001.1, Sme2.5_07670.1_g00005.1, Sme2.5_07671.1_g00001.1, Sme2.5_07683.1_g00001.1, Sme2.5_07684.1_g00002.1, Sme2.5_07691.1_g00001.1, Sme2.5_07698.1_g00003.1, Sme2.5_07698.1_g00004.1, Sme2.5_07705.1_g00003.1, Sme2.5_07709.1_g00003.1, Sme2.5_07716.1_g00001.1, Sme2.5_07718.1_g00001.1, Sme2.5_07725.1_g00001.1, Sme2.5_07725.1_g00002.1, Sme2.5_07725.1_g00003.1, Sme2.5_07726.1_g00001.1, Sme2.5_07729.1_g00002.1, Sme2.5_07734.1_g00003.1, Sme2.5_07735.1_g00001.1,
Sme2.5_07745.1_g00003.1, Sme2.5_07745.1_g00004.1, Sme2.5_07746.1_g00003.1, Sme2.5_07757.1_g00002.1, Sme2.5_07763.1_g00001.1, Sme2.5_07765.1_g00002.1, Sme2.5_07771.1_g00010.1, Sme2.5_07773.1_g00001.1, Sme2.5_07774.1_g00004.1, Sme2.5_07784.1_g00002.1, Sme2.5_07789.1_g00001.1, Sme2.5_07790.1_g00002.1, Sme2.5_07797.1_g00004.1, Sme2.5_07801.1_g00001.1, Sme2.5_07806.1_g00002.1, Sme2.5_07809.1_g00002.1, Sme2.5_07812.1_g00001.1, Sme2.5_07812.1_g00002.1, Sme2.5_07827.1_g00003.1, Sme2.5_07833.1_g00002.1, Sme2.5_07849.1_g00001.1, Sme2.5_07857.1_g00001.1, Sme2.5_07857.1_g00002.1, Sme2.5_07861.1_g00002.1, Sme2.5_07867.1_g00003.1,
Sme2.5_07879.1_g00001.1, Sme2.5_07881.1_g00001.1, Sme2.5_07881.1_g00005.1, Sme2.5_07899.1_g00001.1, Sme2.5_07899.1_g00002.1, Sme2.5_07922.1_g00002.1, Sme2.5_07926.1_g00002.1, Sme2.5_07926.1_g00003.1, Sme2.5_07944.1_g00002.1, Sme2.5_07959.1_g00002.1, Sme2.5_07966.1_g00002.1, Sme2.5_07977.1_g00002.1, Sme2.5_07981.1_g00001.1, Sme2.5_07981.1_g00003.1, Sme2.5_07985.1_g00004.1, Sme2.5_07992.1_g00003.1, Sme2.5_07995.1_g00002.1, Sme2.5_08001.1_g00004.1, Sme2.5_08015.1_g00003.1, Sme2.5_08019.1_g00003.1, Sme2.5_08025.1_g00003.1, Sme2.5_08037.1_g00004.1, Sme2.5_08039.1_g00001.1, Sme2.5_08044.1_g00002.1, Sme2.5_08049.1_g00003.1,
Sme2.5_08060.1_g00002.1, Sme2.5_08063.1_g00001.1, Sme2.5_08071.1_g00003.1, Sme2.5_08091.1_g00002.1, Sme2.5_08092.1_g00003.1, Sme2.5_08103.1_g00002.1, Sme2.5_08105.1_g00003.1, Sme2.5_08105.1_g00005.1, Sme2.5_08113.1_g00001.1, Sme2.5_08116.1_g00002.1, Sme2.5_08120.1_g00003.1, Sme2.5_08122.1_g00002.1, Sme2.5_08128.1_g00003.1, Sme2.5_08136.1_g00004.1, Sme2.5_08140.1_g00002.1, Sme2.5_08150.1_g00001.1, Sme2.5_08155.1_g00004.1, Sme2.5_08157.1_g00002.1, Sme2.5_08160.1_g00002.1, Sme2.5_08167.1_g00003.1, Sme2.5_08171.1_g00001.1, Sme2.5_08178.1_g00002.1, Sme2.5_08184.1_g00002.1, Sme2.5_08184.1_g00003.1, Sme2.5_08186.1_g00001.1,
Sme2.5_08188.1_g00002.1, Sme2.5_08192.1_g00003.1, Sme2.5_08192.1_g00004.1, Sme2.5_08195.1_g00001.1, Sme2.5_08207.1_g00001.1, Sme2.5_08208.1_g00002.1, Sme2.5_08210.1_g00001.1, Sme2.5_08210.1_g00002.1, Sme2.5_08224.1_g00001.1, Sme2.5_08227.1_g00004.1, Sme2.5_08249.1_g00002.1, Sme2.5_08249.1_g00004.1, Sme2.5_08266.1_g00003.1, Sme2.5_08271.1_g00003.1, Sme2.5_08282.1_g00001.1, Sme2.5_08290.1_g00004.1, Sme2.5_08291.1_g00004.1, Sme2.5_08293.1_g00002.1, Sme2.5_08297.1_g00002.1, Sme2.5_08299.1_g00003.1, Sme2.5_08301.1_g00002.1, Sme2.5_08304.1_g00003.1, Sme2.5_08307.1_g00002.1, Sme2.5_08309.1_g00005.1, Sme2.5_08313.1_g00004.1,
Sme2.5_08315.1_g00002.1, Sme2.5_08316.1_g00002.1, Sme2.5_08325.1_g00002.1, Sme2.5_08327.1_g00002.1, Sme2.5_08331.1_g00001.1, Sme2.5_08337.1_g00002.1, Sme2.5_08339.1_g00002.1, Sme2.5_08339.1_g00003.1, Sme2.5_08341.1_g00004.1, Sme2.5_08343.1_g00002.1, Sme2.5_08344.1_g00003.1, Sme2.5_08356.1_g00002.1, Sme2.5_08356.1_g00003.1, Sme2.5_08360.1_g00003.1, Sme2.5_08374.1_g00001.1, Sme2.5_08375.1_g00002.1, Sme2.5_08379.1_g00001.1, Sme2.5_08381.1_g00001.1, Sme2.5_08408.1_g00003.1, Sme2.5_08413.1_g00003.1, Sme2.5_08418.1_g00002.1, Sme2.5_08418.1_g00003.1, Sme2.5_08418.1_g00004.1, Sme2.5_08425.1_g00005.1, Sme2.5_08426.1_g00002.1,
Sme2.5_08454.1_g00001.1, Sme2.5_08454.1_g00002.1, Sme2.5_08461.1_g00001.1, Sme2.5_08472.1_g00001.1, Sme2.5_08473.1_g00002.1, Sme2.5_08481.1_g00001.1, Sme2.5_08495.1_g00003.1, Sme2.5_08507.1_g00003.1, Sme2.5_08511.1_g00003.1, Sme2.5_08514.1_g00003.1, Sme2.5_08517.1_g00003.1, Sme2.5_08521.1_g00004.1, Sme2.5_08525.1_g00001.1, Sme2.5_08533.1_g00001.1, Sme2.5_08533.1_g00003.1, Sme2.5_08537.1_g00003.1, Sme2.5_08538.1_g00001.1, Sme2.5_08547.1_g00001.1, Sme2.5_08549.1_g00001.1, Sme2.5_08552.1_g00002.1, Sme2.5_08560.1_g00002.1, Sme2.5_08561.1_g00002.1, Sme2.5_08565.1_g00003.1, Sme2.5_08569.1_g00004.1, Sme2.5_08570.1_g00002.1
